Organism: Columba livia. Proteins placed by automatic annotation (unreviewed entries).

Sub-pathway: alpha-D-mannose 1-phosphate from D-fructose 6-phosphate
Step 1 of 2: mannose-6-phosphate isomerase (EC 5.3.1.8). Genes: MPI (A306_00006796, A0A2I0M6H3)
  D-mannose 6-phosphate = D-fructose 6-phosphate [RHEA:12356]
Step 2 of 2: phosphomannomutase (EC 5.4.2.8). Genes: PMM2 (A306_00008826, A0A2I0M477), PMM1 (A306_00004880, A0A2I0MJM7)
  alpha-D-mannose 1-phosphate = D-mannose 6-phosphate [RHEA:11140]

Pathway: GDP-alpha-D-mannose biosynthesis (nucleotide-sugar biosynthesis) in Columba livia.
